Clusters of the STRING functional association network
Organism: Acinetobacter bouvetii

Mixed, incl. IclR helix-turn-helix domain, and FMN reductase (NADH) activity: EXE25_16695; EXE25_16700; EXE25_16705; EXE25_16710; GCA_001485025_01733; EXE25_16725; EXE25_16730; EXE25_16735; EXE25_16740; EXE25_16745; hpaR
Mixed, incl. IclR helix-turn-helix domain, and FMN reductase (NADH) activity: EXE25_16705; EXE25_16710; GCA_001485025_01733; EXE25_16725; EXE25_16730; EXE25_16735
Mixed, incl. AraC-type arabinose-binding/dimerisation domain, and Ketone catabolic process: GCA_001485025_01154; EXE25_01685; EXE25_01690; EXE25_11205; EXE25_08475
Mixed, incl. Homeobox-like domain superfamily, and Biosynthesis of unsaturated fatty acids: EXE25_03370; EXE25_03375; EXE25_03380; EXE25_12725; EXE25_12720; EXE25_12650; EXE25_12645; EXE25_12640; EXE25_12635; EXE25_12630; EXE25_12625; GCA_001485025_00767; EXE25_12615; GCA_001485025_00815; GCA_001485025_00816; EXE25_15725; EXE25_15730; EXE25_00870; EXE25_01790; EXE25_01965; EXE25_02445; EXE25_02600; EXE25_10015; EXE25_10330; EXE25_10440; EXE25_16300; EXE25_16305; EXE25_16310; fabR; EXE25_05630; EXE25_05635; EXE25_04390; EXE25_04575; EXE25_04640; EXE25_04945; EXE25_04950; EXE25_05170; EXE25_05175; EXE25_05345; EXE25_06460; EXE25_06470; EXE25_06480; EXE25_11210; EXE25_11050; EXE25_11100; EXE25_11105; EXE25_08850; EXE25_08845; EXE25_08610; EXE25_08605; EXE25_11825; EXE25_13665; EXE25_01500
Mixed, incl. Homeobox-like domain superfamily, and Predicted metal-dependent hydrolase: EXE25_03370; EXE25_03375; EXE25_03380; EXE25_12725; EXE25_12720; GCA_001485025_00815; GCA_001485025_00816; EXE25_15725; EXE25_15730; EXE25_00870; EXE25_01790; EXE25_01965; EXE25_02445; EXE25_02600; EXE25_10015; EXE25_10330; EXE25_10440; EXE25_16300; EXE25_16305; EXE25_16310; fabR; EXE25_05630; EXE25_05635; EXE25_04390; EXE25_04575; EXE25_04640; EXE25_04945; EXE25_04950; EXE25_05170; EXE25_05175; EXE25_06460; EXE25_06470; EXE25_06480; EXE25_11210; EXE25_11050; EXE25_11100; EXE25_11105; EXE25_08850; EXE25_08845; EXE25_08610; EXE25_08605; EXE25_11825; EXE25_13665; EXE25_01500
Mixed, incl. Predicted metal-dependent hydrolase, and Biosynthesis of unsaturated fatty acids: EXE25_03370; EXE25_03375; EXE25_03380; EXE25_12725; EXE25_12720; EXE25_00870; EXE25_01790; EXE25_01965; EXE25_02445; EXE25_02600; EXE25_10015; EXE25_10330; EXE25_10440; EXE25_16300; EXE25_16305; EXE25_16310; fabR; EXE25_05630; EXE25_05635; EXE25_04390; EXE25_04575; EXE25_04640; EXE25_04945; EXE25_04950; EXE25_05170; EXE25_05175; EXE25_11210; EXE25_11050; EXE25_11100; EXE25_11105; EXE25_08850; EXE25_08845; EXE25_08610; EXE25_08605; EXE25_11825; EXE25_13665; EXE25_01500
Mixed, incl. Predicted metal-dependent hydrolase, and Biosynthesis of unsaturated fatty acids: EXE25_03370; EXE25_03375; EXE25_03380; EXE25_12725; EXE25_12720; EXE25_00870; EXE25_01790; EXE25_01965; EXE25_02445; EXE25_02600; EXE25_10015; EXE25_10330; EXE25_10440; fabR; EXE25_05630; EXE25_05635; EXE25_04390; EXE25_04575; EXE25_04640; EXE25_05170; EXE25_05175; EXE25_11210; EXE25_11050; EXE25_11100; EXE25_11105; EXE25_08850; EXE25_08845; EXE25_08610; EXE25_08605; EXE25_11825; EXE25_13665; EXE25_01500
Mixed, incl. Predicted metal-dependent hydrolase, and N,N-dimethylaniline monooxygenase activity: EXE25_03370; EXE25_03375; EXE25_03380; EXE25_00870; EXE25_01790; EXE25_01965; EXE25_02445; EXE25_10330; EXE25_10440; EXE25_11100; EXE25_11105; EXE25_08850; EXE25_08845; EXE25_08610; EXE25_08605; EXE25_13665; EXE25_01500
Mixed, incl. Predicted metal-dependent hydrolase, and N,N-dimethylaniline monooxygenase activity: EXE25_03370; EXE25_03375; EXE25_03380; EXE25_01790; EXE25_01965; EXE25_02445; EXE25_10330; EXE25_10440; EXE25_08610; EXE25_08605; EXE25_13665; EXE25_01500
Mixed, incl. Predicted metal-dependent hydrolase, and Short-chain dehydrogenase/reductase, conserved site: EXE25_01965; EXE25_10330; EXE25_10440; EXE25_08610; EXE25_08605; EXE25_13665; EXE25_01500
Mixed, incl. Biosynthesis of unsaturated fatty acids, and Alditol metabolic process: EXE25_12725; EXE25_12720; EXE25_02600; fabR; EXE25_05630; EXE25_05635; EXE25_04390; EXE25_04575; EXE25_11210; EXE25_11050; EXE25_11825
Oxidoreductase activity, acting on paired donors, with oxidation of a pair of donors resulting in the reduction of molecular oxygen to two molecules of water, and Oxidoreductase FAD-binding domain: EXE25_12725; EXE25_12720; EXE25_05630; EXE25_05635; EXE25_11050
Mixed, incl. Acyl-CoA thioesterase, and Leucine catabolic process: EXE25_12650; EXE25_12645; EXE25_12640; EXE25_12635; EXE25_05345
Mixed, incl. Lipase, secreted, and Secretory lipase: EXE25_12665; EXE25_15515; EXE25_15520; EXE25_16340; EXE25_16345; EXE25_16355; EXE25_16360; EXE25_07265; EXE25_08700; EXE25_08690; EXE25_17935; GCA_001485025_02886
Lipase, secreted, and Secretory lipase: EXE25_15515; EXE25_15520; EXE25_07265; EXE25_17935; GCA_001485025_02886
Mixed, incl. SnoaL-like domain, and SGNH hydrolase superfamily: EXE25_12665; EXE25_16340; EXE25_16345; EXE25_16355; EXE25_16360
Mixed, incl. Alpha/beta hydrolase family, and Acyl-CoA dehydrogenase, conserved site: EXE25_00975; EXE25_00980; GCA_001485025_01035; EXE25_01785; GCA_001485025_01176
Mixed, incl. Response to iron ion, and L-amino acid efflux transmembrane transporter activity: EXE25_10010; EXE25_10020; zapE; EXE25_10035; EXE25_10040
Mostly uncharacterized, incl. HIT domain, and Shikimate / quinate 5-dehydrogenase: EXE25_16455; EXE25_16460; EXE25_16465; EXE25_16470; EXE25_16480; recR; EXE25_16495; EXE25_16500; EXE25_16505; EXE25_16510; EXE25_16515
Mixed, incl. Topoisomerases, DnaG-type primases, OLD family nucleases and RecR proteins, and Starch and sucrose metabolism: EXE25_16480; recR; EXE25_16495; EXE25_16500; EXE25_16505; EXE25_16515
Mostly uncharacterized, incl. Porin activity, and Reproduction: EXE25_13425; EXE25_12020; EXE25_12025; EXE25_03545; EXE25_03755; EXE25_16060; EXE25_12825; EXE25_00055; EXE25_00060; lptE; EXE25_00740; EXE25_01060; EXE25_01240; EXE25_01250; EXE25_01380; EXE25_01650; ftsL; EXE25_03015; lptD; EXE25_10180; EXE25_10195; EXE25_10205; EXE25_10210; EXE25_10315; EXE25_10455; EXE25_10460; ftsB; EXE25_14260; EXE25_05505; EXE25_04495; EXE25_04530; EXE25_04610; EXE25_04615; ftsQ; EXE25_04785; EXE25_11375; lolB; EXE25_11055; EXE25_11130; EXE25_08730; EXE25_08535; EXE25_08460; EXE25_08105; EXE25_11465; EXE25_11490; EXE25_06325; EXE25_06330; GCA_001485025_02975; EXE25_15025; EXE25_14705; EXE25_17335
Mostly uncharacterized, incl. Reproduction, and Porin domain superfamily: EXE25_13425; EXE25_03545; EXE25_03755; EXE25_12825; EXE25_00055; EXE25_00060; lptE; EXE25_00740; EXE25_01060; EXE25_01240; EXE25_01250; EXE25_01380; EXE25_01650; ftsL; EXE25_03015; lptD; EXE25_10315; EXE25_10455; EXE25_10460; ftsB; EXE25_14260; EXE25_05505; EXE25_04495; EXE25_04530; EXE25_04610; EXE25_04615; ftsQ; EXE25_04785; EXE25_11375; lolB; EXE25_11055; EXE25_11130; EXE25_08730; EXE25_08535; EXE25_08460; EXE25_08105; EXE25_11465; EXE25_11490; EXE25_06325; EXE25_06330; GCA_001485025_02975; EXE25_15025; EXE25_14705; EXE25_17335
Mixed, incl. Reproduction, and Cell outer membrane: EXE25_13425; EXE25_03545; EXE25_03755; EXE25_12825; EXE25_00055; EXE25_00060; lptE; EXE25_00740; EXE25_01060; EXE25_01240; EXE25_01250; EXE25_01380; EXE25_01650; ftsL; lptD; EXE25_10315; EXE25_10455; EXE25_10460; ftsB; EXE25_14260; EXE25_05505; EXE25_04495; EXE25_04530; ftsQ; EXE25_04785; EXE25_11375; lolB; EXE25_11055; EXE25_11130; EXE25_08730; EXE25_08105; EXE25_11465; EXE25_11490; EXE25_06325; EXE25_06330; GCA_001485025_02975; EXE25_15025; EXE25_14705; EXE25_17335
Mostly uncharacterized, incl. Reproduction, and SPOR domain: EXE25_13425; EXE25_03545; EXE25_03755; EXE25_12825; EXE25_00055; EXE25_00060; lptE; EXE25_00740; EXE25_01240; EXE25_01250; EXE25_01380; EXE25_01650; ftsL; lptD; EXE25_10315; EXE25_10455; EXE25_10460; ftsB; EXE25_14260; EXE25_05505; EXE25_04495; EXE25_04530; ftsQ; EXE25_04785; EXE25_11375; lolB; EXE25_11055; EXE25_11130; EXE25_08105; EXE25_11465; GCA_001485025_02975; EXE25_15025; EXE25_14705; EXE25_17335
Mostly uncharacterized, incl. Reproduction, and SPOR domain: EXE25_13425; EXE25_03545; EXE25_12825; lptE; EXE25_00740; EXE25_01240; EXE25_01250; EXE25_01380; EXE25_01650; ftsL; lptD; EXE25_10315; EXE25_10455; EXE25_10460; ftsB; EXE25_14260; EXE25_05505; EXE25_04495; EXE25_04530; ftsQ; EXE25_11375; lolB; EXE25_11130; GCA_001485025_02975; EXE25_15025; EXE25_14705; EXE25_17335
Mixed, incl. TAM protein secretion complex, and Membrane assembly: EXE25_13425; EXE25_03545; EXE25_12825; lptE; EXE25_00740; EXE25_01380; lptD; EXE25_10315; EXE25_10455; EXE25_10460; EXE25_14260; EXE25_05505; EXE25_04495; EXE25_11130; GCA_001485025_02975; EXE25_15025
Mostly uncharacterized, incl. RDD family, and SPOR domain: EXE25_13425; EXE25_03545; EXE25_12825; EXE25_00740; EXE25_01380; EXE25_10315; EXE25_14260; EXE25_05505; EXE25_04495; EXE25_11130; EXE25_15025
Mixed, incl. SPOR domain, and Outer membrane protein/outer membrane enzyme PagP, beta-barrel: EXE25_13425; EXE25_03545; EXE25_00740; EXE25_11130; EXE25_15025
Reproduction, and SPOR domain: EXE25_01650; ftsL; ftsB; EXE25_04530; ftsQ
Mixed, incl. DcaP outer membrane protein, and HslJ-like superfamily: EXE25_03755; EXE25_04785; EXE25_11055; EXE25_08105; EXE25_11465
Mixed, incl. YgfB-like, and Outer membrane porin, bacterial: EXE25_01060; EXE25_08730; EXE25_11490; EXE25_06325; EXE25_06330
Mixed, incl. Autotransporter beta-domain superfamily, and Ankyrin repeat-containing domain superfamily: EXE25_03015; EXE25_04610; EXE25_04615; EXE25_08535; EXE25_08460
Mostly uncharacterized, incl. Alpha/beta hydrolase fold, and Sulfatase: EXE25_13345; EXE25_03200; EXE25_00495; EXE25_00500; EXE25_00705; EXE25_00710; EXE25_01755; lifO; EXE25_02265; EXE25_02270; EXE25_14430; EXE25_14425; EXE25_14420; EXE25_04840; EXE25_11095; EXE25_08230; EXE25_14670; filE; EXE25_14660; EXE25_14655; EXE25_14650; EXE25_14645
Mostly uncharacterized, incl. Triglyceride lipase activity, and Tripartite ATP-independent periplasmic transporter, DctM component: EXE25_03200; EXE25_00495; EXE25_00500; EXE25_01755; lifO; EXE25_02265; EXE25_02270; EXE25_14430; EXE25_14425; EXE25_14420; EXE25_08230; EXE25_14670; filE; EXE25_14660; EXE25_14655; EXE25_14650; EXE25_14645
Mixed, incl. Triglyceride lipase activity, and Tripartite ATP-independent periplasmic transporter, DctM component: EXE25_03200; EXE25_00495; EXE25_00500; EXE25_01755; lifO; EXE25_02265; EXE25_02270; EXE25_14430; EXE25_14425; EXE25_14420; EXE25_08230
Mixed, incl. Tripartite ATP-independent periplasmic transporter, DctM component, and Acid-thiol ligase activity: EXE25_00495; EXE25_00500; EXE25_01755; EXE25_14430; EXE25_14425; EXE25_14420
RNA polymerase, and Sigma-70, region 4: rho; rpoA; rpoZ; dksA; rpoH; greA; rpoD; rpoC; rpoB; nusG
Mixed, incl. Peptidase C39, bacteriocin processing, and Fatty acid transmembrane transporter activity: EXE25_14670; filE; EXE25_14660; EXE25_14655; EXE25_14650
